L-kynurenine degradation in Polaribacter aestuariivivens

Class: Amino-acid degradation. Proteins placed by automatic annotation (unreviewed entries).

Sub-pathway: L-alanine and anthranilate from L-kynurenine
Step 1 of 1: kynureninase (EC 3.7.1.3). Genes: kynU (FDT66_09900, A0A5S3N7T1)
  L-kynurenine + H2O = anthranilate + L-alanine + H(+) [RHEA:16813]
  3-hydroxy-L-kynurenine + H2O = 3-hydroxyanthranilate + L-alanine + H(+) [RHEA:25143]
